16S rRNA modification in Halorussus pelagicus RC-68

Genome GCF_004087835.1 (Euryarchaeota); 6 of 16 orthologous groups present.

- RsmA, 16S rRNA A1518 and A1519 N6-dimethyltransferase RsmA/KsgA/DIM1 (COG0030; EC 2.1.1.182): EP007_RS13700 (WP_128478191.1, 298 aa)
  adenosine(1518)/adenosine(1519) in 16S rRNA + 4 S-adenosyl-L-methionine = N(6)-dimethyladenosine(1518)/N(6)-dimethyladenosine(1519) in 16S rRNA + 4 S-adenosyl-L-homocysteine + 4 H(+)
- RsmB, 16S rRNA C967 or C1407 C5-methylase, RsmB/RsmF family (COG0144; EC 2.1.1.176): EP007_RS10875 (WP_128477674.1, 317 aa)
  cytidine(967) in 16S rRNA + S-adenosyl-L-methionine = 5-methylcytidine(967) in 16S rRNA + S-adenosyl-L-homocysteine + H(+)
- Nop10, rRNA maturation protein Nop10 (COG2260): EP007_RS06845 (WP_128476947.1, 1364 aa), EP007_RS11690 (WP_128477827.1, 60 aa)
- Tsr3, rRNA processing protein Tsr3, pseudoU aminocarboxypropyltransferase (COG2042; EC 2.5.1.-): EP007_RS07595 (WP_128477083.1, 183 aa)
- GAR1, rRNA processing protein Gar1 (COG3277): EP007_RS12495 (WP_128477969.1, 75 aa)
- RlmE, 16S rRNA U1369 methylase RlmE/FtsJ (COG0293): EP007_RS07475 (WP_128477059.1, 252 aa)
Not found in this genome: RsmC (COG2813), RsmD (COG0742), RsmE (COG1385), RsmG (COG0357), RmsH (COG0275), RsmI (COG0313), RimM (COG0806), RsuA (COG1187), IMP4 (COG2136), YbeY (COG0319)
